Pathway: beta-Lactam resistance - Bernardetia aquimarina
KEGG pathway ber01501
Organism: Bernardetia aquimarina (Prokaryotes > Bacteria > Bacteroidota > Bernardetia)
Projected from a reference pathway through KEGG orthologs, so not all of it need apply to this organism.
Only part of this genome's gene assignments is listed here.
Class: Human Diseases > Drug resistance: antimicrobial

The beta-lactam antibiotics are the most widely used group of antibiotics, which exert their effect by interfering with the structural crosslinking of peptidoglycans in bacterial cell walls. Over the past decades, a rapid increase in the number of beta-lactam-resistant clinical isolates is observed. Bacterial resistance to beta-lactam antibiotics can be achieved by any of the following strategies: producing inactivating enzymes called beta-lactamases, altering the beta-lactam targets of penicillin-binding proteins (PBPs), reducing transport of beta-lactams into the periplasmic space via changes in porins, and using the mechanisms for exclusion of beta-lactams by way of efflux pumps. Resistance may result from intrinsic properties of organisms, through gene mutations, and through plasmid- and transposon-specified genes.

Interactions and regulation (reference wiring, genes placed by orthology):
- Key: -> activation, -| inhibition, => induced expression, =| repressed expression, --- binding, -+- dissociation, ..> indirect effect, -/- lost interaction, ... state change.
- beta-Lactam antibiotics -| mrdA

Genes:
- mrdA (ACE193_04735): penicillin-binding protein 2 [K05515; EC 3.4.16.4]
